Inositol phosphate metabolism in Nocardioides massiliensis GD13
Subsystem of AGORA2 Nocardioides massiliensis GD13, a genome-scale metabolic model of Nocardioides massiliensis GD13, version 2.01. It holds 4 reactions and 2 genes.
Reactions are grouped by the subsystem they have in other AGORA2 strains.

- 1D-myo-inositol 1-phosphate(2-) <=> D-Glucose 6-phosphate in the cytoplasm. Myo-inositol-1-phosphate isomerase (EC 5.5.1.4), encoded by Nocardioides_massiliensis_GD13.RAST.CDS.1913. MetaNetX MNXR69445.
- Water + 1D-myo-inositol 1-phosphate(2-) => myo-inositol + hydrogenphosphate in the cytoplasm. Myo-Inositol 1-Phosphatase (EC 3.1.3.25), encoded by Nocardioides_massiliensis_GD13.RAST.CDS.846. Rhea 27673; KEGG R01185; MetaNetX MNXR101570.
- Water + 1D-myo-inositol 3-phosphate(2-) => myo-inositol + hydrogenphosphate in the cytoplasm. Myo-Inositol 3-Phosphatase (EC 3.1.3.25), encoded by Nocardioides_massiliensis_GD13.RAST.CDS.846. Rhea 30742; KEGG R01187; MetaNetX MNXR101574.
- Water + 1D-myo-inositol 4-phosphate(2-) => myo-inositol + hydrogenphosphate in the cytoplasm. Myo-Inositol 4-Phosphatase (EC 3.1.3.25), encoded by Nocardioides_massiliensis_GD13.RAST.CDS.846. Rhea 30738; KEGG R01186; MetaNetX MNXR101579.